DNA replication in Polaromonas naphthalenivorans CJ2

Class: Genetic information processing. Proteins placed by automatic annotation (unreviewed entries).

Member: ribonucleoside-diphosphate reductase (EC 1.17.4.1). Genes: Pnap_3385 (A1VSQ4), Pnap_3386 (A1VSQ5)
  a 2'-deoxyribonucleoside 5'-diphosphate + [thioredoxin]-disulfide + H2O = a ribonucleoside 5'-diphosphate + [thioredoxin]-dithiol [RHEA:23252]
